Organism: Pluvianellus socialis. Proteins placed by automatic annotation (unreviewed entries).

Sub-pathway: pyridoxine 5'-phosphate from D-erythrose 4-phosphate
Step 3 of 5: phosphoserine transaminase (EC 2.6.1.52). Genes: Psat1 (PLUSOC_R13947, A0A7L3CYL7)
  O-phospho-L-serine + 2-oxoglutarate = 3-phosphooxypyruvate + L-glutamate [RHEA:14329]

Pathway: pyridoxine 5'-phosphate biosynthesis (cofactor biosynthesis) in Pluvianellus socialis.
